Organism: Coleophoma crateriformis. Proteins placed by automatic annotation (unreviewed entries).

Member: succinate-semialdehyde dehydrogenase (NAD(+)) (EC 1.2.1.24); succinate-semialdehyde dehydrogenase [NAD(P)(+)] (EC 1.2.1.16); succinate-semialdehyde dehydrogenase (NADP(+)) (EC 1.2.1.79). Genes: BP5796_06710 (A0A3D8RPB0)
  succinate semialdehyde + NAD(+) + H2O = succinate + NADH + 2 H(+) [RHEA:13217]
  succinate semialdehyde + NADP(+) + H2O = succinate + NADPH + 2 H(+) [RHEA:13213]

Pathway: 4-aminobutanoate degradation (amino-acid degradation) in Coleophoma crateriformis.
